Glyoxylate cycle in Ewingella americana

Class: Carbohydrate metabolism. Proteins placed by automatic annotation (unreviewed entries).

Sub-pathway: (S)-malate from isocitrate
Step 2 of 2: malate synthase (EC 2.3.3.9). Genes: EAH77_24470 (A0A502FVH8)
  glyoxylate + acetyl-CoA + H2O = (S)-malate + CoA + H(+) [RHEA:18181]
